Histidine metabolism - Buchananella felis
KEGG pathway bfy00340
Organism: Buchananella felis (Prokaryotes > Bacteria > Actinomycetota > Buchananella)
The steps and any description are KEGG's general ones. This genome's genes are matched to them by orthology.
Only part of this genome's gene assignments is listed here.
Class: Metabolism > Amino acid metabolism

Histidine biosynthesis, PRPP => histidine (module M00026, complete in this genome):
1) 5-Phospho-alpha-D-ribose 1-diphosphate <=> 1-(5-Phospho-D-ribosyl)-ATP. 1-(5-Phospho-D-ribosyl)-ATP + Diphosphate <=> ATP + 5-Phospho-alpha-D-ribose 1-diphosphate (R01071, EC 2.4.2.17). Catalysed by ATP phosphoribosyltransferase: hisG (ABYF36_08775).
2) 1-(5-Phospho-D-ribosyl)-ATP => Phosphoribosyl-AMP. 1-(5-Phospho-D-ribosyl)-ATP + H2O <=> Phosphoribosyl-AMP + Diphosphate (R04035, EC 3.6.1.31). Catalysed by phosphoribosyl-ATP pyrophosphohydrolase: ABYF36_08770.
3) Phosphoribosyl-AMP => 5-(5-Phospho-D-ribosylaminoformimino)-1-(5-phosphoribosyl)-imidazole-4-carboxamide. Phosphoribosyl-AMP + H2O <=> 5-(5-Phospho-D-ribosylaminoformimino)-1-(5-phosphoribosyl)-imidazole-4-carboxamide (R04037, EC 3.5.4.19). Catalysed by phosphoribosyl-AMP cyclohydrolase: hisI (ABYF36_09210).
4) 5-(5-Phospho-D-ribosylaminoformimino)-1-(5-phosphoribosyl)-imidazole-4-carboxamide => N-(5'-Phospho-D-1'-ribulosylformimino)-5-amino-1-(5''-phospho-D-ribosyl)-4-imidazolecarboxamide. Reaction R04640.
5) N-(5'-Phospho-D-1'-ribulosylformimino)-5-amino-1-(5''-phospho-D-ribosyl)-4-imidazolecarboxamide => D-erythro-1-(Imidazol-4-yl)glycerol 3-phosphate. N-(5'-Phospho-D-1'-ribulosylformimino)-5-amino-1-(5''-phospho-D-ribosyl)-4-imidazolecarboxamide + L-Glutamine <=> D-erythro-1-(Imidazol-4-yl)glycerol 3-phosphate + 1-(5'-Phosphoribosyl)-5-amino-4-imidazolecarboxamide + L-Glutamate (R04558, EC 4.3.2.10). Catalysed by imidazole glycerol-phosphate synthase subunit HisF: hisF (ABYF36_09215); imidazole glycerol-phosphate synthase subunit HisH: hisH (ABYF36_07585).
6) D-erythro-1-(Imidazol-4-yl)glycerol 3-phosphate => 3-(Imidazol-4-yl)-2-oxopropyl phosphate. Reaction R03457.
7) 3-(Imidazol-4-yl)-2-oxopropyl phosphate <=> L-Histidinol phosphate. Reaction R03243.
8) L-Histidinol phosphate => L-Histidinol. L-Histidinol phosphate + H2O <=> L-Histidinol + Orthophosphate (R03013, EC 3.1.3.15). Catalysed by histidinol-phosphatase: hisN (ABYF36_01840).
9) L-Histidinol => L-Histidinal. L-Histidinol + NAD+ <=> L-Histidinal + NADH + H+ (R03012, EC 1.1.1.23). Catalysed by histidinol dehydrogenase: hisD (ABYF36_07555).
10) L-Histidinal => L-Histidine. L-Histidinal + H2O + NAD+ <=> L-Histidine + NADH + H+ (R01163, EC 1.1.1.23). Catalysed by histidinol dehydrogenase: hisD.

Modules complete in this genome:
* Histidine biosynthesis, PRPP => histidine (M00026)
